Regulon: Solyc03g120910.2 targets
Species: Solanum lycopersicum
Database: PlantRegMap
Method: promoter motif matches that lie in conserved elements or pass the FunTFBS conservation filter

Targets with a functional binding site (FunTFBS) (7):
Solyc02g078370.1, Solyc04g045490.1, Solyc06g048980.1, Solyc12g068070.1, Solyc06g024330.1, Solyc07g026760.1, Solyc10g008800.2

Targets with a motif in a conserved element (70):
ABCG36 AGL6 alpha-kGDH ARF18 krp4 Solyc01g060150.2 Solyc01g060180.2 Solyc01g067690.2 Solyc01g068260.2 Solyc01g091490.2 Solyc01g109320.2 Solyc02g011810.1 Solyc02g036120.1 Solyc02g072020.1 Solyc02g077400.2 Solyc02g081010.1 Solyc02g081570.2 Solyc02g093090.1 Solyc03g006900.1 Solyc03g051640.1 Solyc03g111420.1 Solyc03g111810.2 Solyc03g117550.1 Solyc03g118350.2 Solyc04g011480.2
Solyc04g014530.1 Solyc04g039980.2 Solyc04g050170.2 Solyc04g055000.2 Solyc04g055050.1 Solyc04g077570.1 Solyc04g077610.2 Solyc05g008000.2 Solyc05g054820.1 Solyc06g083250.2 Solyc07g017430.2 Solyc07g017510.2 Solyc07g040980.2 Solyc07g049120.1 Solyc07g056310.2 Solyc07g061810.1 Solyc08g005470.2 Solyc08g005480.2 Solyc08g077690.2 Solyc08g079690.2 Solyc08g081850.1 Solyc09g009970.2 Solyc09g065670.2 Solyc09g092130.2 Solyc10g024410.1
Solyc10g047740.1 Solyc10g078180.1 Solyc10g080540.1 Solyc10g083340.1 Solyc10g085590.1 Solyc11g011120.1 Solyc11g018660.1 Solyc11g066000.1 Solyc11g066120.1 Solyc11g068720.1 Solyc11g071820.1 Solyc11g073310.1 Solyc12g005500.1 Solyc12g011440.1 Solyc12g017900.1 Solyc12g038820.1 Solyc12g039010.1 Solyc12g056490.1 Solyc12g089150.1 Solyc12g098950.1
